Carbohydrate-active enzymes of one genome, by CAZy family (locus or protein name [GenBank protein]).
Glycoside Hydrolases (GH) in 53 proteins; GlycosylTransferases (GT) in 43 proteins; Carbohydrate Esterases (CE) in 5 proteins; Carbohydrate-Binding Modules (CBM) in 10 proteins

GH1 (4): LI75_22470 [AIT36873.1]; LI75_16765 [AIT37295.1]; LI75_10745 [AIT34728.1]; LI75_17720 [AIT37301.1]
GH2 (3): LI75_19140 (EbgA) [AIT36247.1]; LI75_11025 [AIT34781.1]; LI75_04395 (LacZ) [AIT33560.1]
GH3 (2): LI75_08530 [AIT34320.1]; LI75_13840 [AIT35292.1]
GH4 (3): LI75_22270 (fragment) [AIT36836.1]; LI75_00815 [AIT32906.1]; LI75_11645 [AIT34896.1]
GH8 (1): LI75_21430 [AIT36676.1]
GH13 (4): LI75_09520 [AIT34502.1]; LI75_01455 [AIT33026.1]; LI75_21665 (MalS) [AIT36718.1]; LI75_12750 [AIT35099.1]
GH23 (4): LI75_08875 (EmtA) [AIT34383.1]; LI75_15960 [AIT35681.1]; LI75_02675 [AIT33248.1]; LI75_18075 (MltC) [AIT36057.1]
GH23+CBM50+CBM50 (1): LI75_03810 (MltD) [AIT33456.1]
GH24 (3): LI75_02425 [AIT33202.1]; LI75_09845 [AIT34559.1]; LI75_05395 [AIT33749.1]
GH25 (1): LI75_13645 [AIT35258.1]
GH31 (2): LI75_22115 [AIT36807.1]; LI75_23310 [AIT37019.1]
GH32 (1): LI75_14945 [AIT35496.1]
GH37 (2): LI75_08895 (TreA) [AIT34386.1]; LI75_21365 (TreF) [AIT36666.1]
GH38 (2): LI75_06315 [AIT33918.1]; LI75_12385 [AIT35031.1]
GH63 (1): LI75_19160 [AIT36251.1]
GH73 (2): LI75_08400 (FlgJ) [AIT34295.1]; LI75_21660 [AIT36717.1]
GH77 (1): LI75_20780 (MalQ) [AIT36552.1]
GH102 (1): LI75_17305 (MltA) [AIT35915.1]
GH103 (1): LI75_16690 [AIT35799.1]
GH104 (1): LI75_23630 [AIT37078.1]
GH108 (1): LI75_26350 [AIT37749.1]
GH186 (2): LI75_08235 (MdoG) [AIT34264.1]; LI75_10135 (MdoD) [AIT34614.1]
GHnc (5): LI75_25065 LI75_25020 LI75_25700 [AIT37510.1]; LI75_25870 [AIT37663.1]; LI75_24560 [AIT37416.1]; LI75_25955 [AIT37678.1]; LI75_08480 [AIT34310.1]
GT1 (1): LI75_24985 [AIT37487.1]
GT2 (11): LI75_14470 [AIT35409.1]; LI75_13450 [AIT35220.1]; LI75_21920 [AIT36769.1]; LI75_13430 [AIT35216.1]; LI75_08095 [AIT34240.1]; LI75_21955 [AIT36776.1]; LI75_21440 (BcsA) [AIT36678.1]; LI75_04475 [AIT33574.1]; LI75_08240 [AIT37222.1]; LI75_13355 [AIT35201.1]; LI75_13340 [AIT37265.1]
GT4 (4): LI75_13375 [AIT35205.1]; LI75_13440 [AIT35218.1]; LI75_13405 [AIT35211.1]; LI75_21985 [AIT36782.1]
GT5 (1): LI75_20855 (GlgA) [AIT36566.1]
GT8 (3): LI75_21960 [AIT36777.1]; LI75_21975 [AIT36780.1]; LI75_21970 [AIT36779.1]
GT9 (3): LI75_21945 [AIT36774.1]; LI75_21990 [AIT36783.1]; LI75_21940 [AIT36773.1]
GT19 (1): LI75_03650 (LpxB) [AIT33430.1]
GT20 (1): LI75_12590 [AIT35070.1]
GT26 (1): LI75_22850 [AIT36940.1]
GT28 (1): LI75_03195 (MurG) [AIT33343.1]
GT30 (1): LI75_21995 [AIT36784.1]
GT32 (1): LI75_13345 [AIT35199.1]
GT35 (2): LI75_20850 [AIT36565.1]; LI75_20785 [AIT36553.1]
GT51 (4): LI75_15765 [AIT35644.1]; LI75_20675 (MrcA) [AIT36532.1]; LI75_19830 (MtgA) [AIT36376.1]; LI75_03495 (MrcB) [AIT33399.1]
GT56 (1): LI75_22840 [AIT36938.1]
GT83 (1): LI75_14485 (ArnT) [AIT35412.1]
GT107+GT107 (1): LI75_18490 [AIT36128.1]
GT119 (2): LI75_05840 [AIT33832.1]; LI75_03190 [AIT33342.1]
GT120 (1): LI75_22845 [AIT36939.1]
GT121 (1): LI75_21950 [AIT36775.1]
GT122 (1): LI75_13360 [AIT35202.1]
CE4+GH153 (1): LI75_08100 (PgaB) [AIT34241.1]
CE8 (1): LI75_06535 [AIT33954.1]
CE9 (2): LI75_19455 [AIT36306.1]; LI75_06035 (NagA) [AIT33864.1]
CE11 (1): LI75_03225 (LpxC) [AIT33349.1]
CBM34+GH13 (2): LI75_04665 [AIT33608.1]; LI75_12335 [AIT35022.1]
CBM48+GH13 (2): LI75_20865 [AIT36568.1]; LI75_20870 [AIT36569.1]
CBM50 (4): LI75_16510 [AIT35769.1]; LI75_12395 [AIT35033.1]; LI75_16935 (NlpD) [AIT35844.1]; LI75_17535 [AIT35954.1]
CBM69 (1): LI75_12365 [AIT35027.1]

Name of this entry: Escherichia coli FAP1.